Hydrogen sulfide biosynthesis in Entomobacter blattae

Class: Sulfur metabolism. Proteins placed by automatic annotation (unreviewed entries).

Sub-pathway: sulfite from sulfate
Step 1 of 3: sulfate adenylyltransferase (EC 2.7.7.4); adenylyl-sulfate kinase (EC 2.7.1.25). Genes: cysNC (JGUZn3_20090, A0A7H1NTV4)
  sulfate + ATP + H(+) = adenosine 5'-phosphosulfate + diphosphate [RHEA:18133]
  adenosine 5'-phosphosulfate + ATP = 3'-phosphoadenylyl sulfate + ADP + H(+) [RHEA:24152]
